2-deoxy-D-ribose 1-phosphate degradation in Eubacterium callanderi

Class: Carbohydrate degradation. Proteins placed by automatic annotation (unreviewed entries).

Sub-pathway: D-glyceraldehyde 3-phosphate and acetaldehyde from 2-deoxy-alpha-D-ribose 1-phosphate
Step 2 of 2: deoxyribose-phosphate aldolase (EC 4.1.2.4). Genes: deoC (ELI_1942, E3GDJ5), deoC (ELI_0044, E3GHB1), deoC (ELI_0052, E3GHB9), deoC (ELI_0581, E3GIW2), deoC (ELI_1830, E3GK61)
  2-deoxy-D-ribose 5-phosphate = D-glyceraldehyde 3-phosphate + acetaldehyde [RHEA:12821]
